Purine metabolism - Paenibacillus crassostreae
KEGG pathway pcx00230
Organism: Paenibacillus crassostreae (Prokaryotes > Bacteria > Bacilli > Paenibacillus)
The steps and any description are KEGG's general ones. This genome's genes are matched to them by orthology.
Only part of this genome's gene assignments is listed here.
Class: Metabolism > Nucleotide metabolism

[De novo purine biosynthesis, PRPP + glutamine => IMP (module M00048, complete in this genome)]
1. 5-Phospho-alpha-D-ribose 1-diphosphate + L-Glutamine => 5-Phosphoribosylamine. 5-Phosphoribosylamine + Diphosphate + L-Glutamate <=> L-Glutamine + 5-Phospho-alpha-D-ribose 1-diphosphate + H2O (R01072, EC 2.4.2.14). Catalysed by amidophosphoribosyltransferase: LPB68_16190.
2. 5-Phosphoribosylamine => 5'-Phosphoribosylglycinamide. ATP + 5-Phosphoribosylamine + Glycine <=> ADP + Orthophosphate + 5'-Phosphoribosylglycinamide (R04144, EC 6.3.4.13). Catalysed by phosphoribosylamine---glycine ligase: LPB68_16210.
3. 5'-Phosphoribosylglycinamide => 5'-Phosphoribosyl-N-formylglycinamide. 10-Formyltetrahydrofolate + 5'-Phosphoribosylglycinamide <=> Tetrahydrofolate + 5'-Phosphoribosyl-N-formylglycinamide (R04325, EC 2.1.2.2). Catalysed by phosphoribosylglycinamide formyltransferase 1: LPB68_16200. Alternatively: Formate + ATP + 5'-Phosphoribosylglycinamide <=> ADP + Orthophosphate + 5'-Phosphoribosyl-N-formylglycinamide (R06974, EC 6.3.1.21). Catalysed by phosphoribosylglycinamide formyltransferase 2: LPB68_03005.
4. 5'-Phosphoribosyl-N-formylglycinamide => 2-(Formamido)-N1-(5'-phosphoribosyl)acetamidine. ATP + 5'-Phosphoribosyl-N-formylglycinamide + L-Glutamine + H2O <=> ADP + Orthophosphate + 2-(Formamido)-N1-(5'-phosphoribosyl)acetamidine + L-Glutamate (R04463, EC 6.3.5.3). Catalysed by phosphoribosylformylglycinamidine synthase subunit PurS: LPB68_16175; phosphoribosylformylglycinamidine synthase subunit PurQ / glutaminase: LPB68_16180; phosphoribosylformylglycinamidine synthase subunit PurL: LPB68_16185.
5. 2-(Formamido)-N1-(5'-phosphoribosyl)acetamidine => Aminoimidazole ribotide. ATP + 2-(Formamido)-N1-(5'-phosphoribosyl)acetamidine <=> ADP + Orthophosphate + Aminoimidazole ribotide (R04208, EC 6.3.3.1). Catalysed by phosphoribosylformylglycinamidine cyclo-ligase: LPB68_16195.
6. Aminoimidazole ribotide => 5-Carboxyamino-1-(5-phospho-D-ribosyl)imidazole. ATP + Aminoimidazole ribotide + HCO3- <=> ADP + Orthophosphate + 5-Carboxyamino-1-(5-phospho-D-ribosyl)imidazole (R07404, EC 6.3.4.18). Catalysed by 5-(carboxyamino)imidazole ribonucleotide synthase: LPB68_16160.
7. 5-Carboxyamino-1-(5-phospho-D-ribosyl)imidazole <=> 1-(5-Phospho-D-ribosyl)-5-amino-4-imidazolecarboxylate (R07405, EC 5.4.99.18). Catalysed by 5-(carboxyamino)imidazole ribonucleotide mutase: LPB68_16155.
8. 1-(5-Phospho-D-ribosyl)-5-amino-4-imidazolecarboxylate <=> 1-(5'-Phosphoribosyl)-5-amino-4-(N-succinocarboxamide)-imidazole. ATP + 1-(5-Phospho-D-ribosyl)-5-amino-4-imidazolecarboxylate + L-Aspartate <=> ADP + Orthophosphate + 1-(5'-Phosphoribosyl)-5-amino-4-(N-succinocarboxamide)-imidazole (R04591, EC 6.3.2.6). Catalysed by phosphoribosylaminoimidazole-succinocarboxamide synthase: LPB68_16170.
9. 1-(5'-Phosphoribosyl)-5-amino-4-(N-succinocarboxamide)-imidazole <=> 1-(5'-Phosphoribosyl)-5-amino-4-imidazolecarboxamide. 1-(5'-Phosphoribosyl)-5-amino-4-(N-succinocarboxamide)-imidazole <=> Fumarate + 1-(5'-Phosphoribosyl)-5-amino-4-imidazolecarboxamide (R04559, EC 4.3.2.2). Catalysed by adenylosuccinate lyase: LPB68_16165.
10. 1-(5'-Phosphoribosyl)-5-amino-4-imidazolecarboxamide => 1-(5'-Phosphoribosyl)-5-formamido-4-imidazolecarboxamide. 10-Formyltetrahydrofolate + 1-(5'-Phosphoribosyl)-5-amino-4-imidazolecarboxamide <=> Tetrahydrofolate + 1-(5'-Phosphoribosyl)-5-formamido-4-imidazolecarboxamide (R04560, EC 2.1.2.3). Catalysed by phosphoribosylaminoimidazolecarboxamide formyltransferase / IMP cyclohydrolase: LPB68_16205.
11. 1-(5'-Phosphoribosyl)-5-formamido-4-imidazolecarboxamide <=> IMP. IMP + H2O <=> 1-(5'-Phosphoribosyl)-5-formamido-4-imidazolecarboxamide (R01127, EC 3.5.4.10). Catalysed by phosphoribosylaminoimidazolecarboxamide formyltransferase / IMP cyclohydrolase: LPB68_16205.

[Guanine ribonucleotide biosynthesis, IMP => GDP,GTP (module M00050, complete in this genome)]
1. IMP => Xanthosine 5'-phosphate. IMP + NAD+ + H2O <=> Xanthosine 5'-phosphate + NADH + H+ (R01130, EC 1.1.1.205). Catalysed by IMP dehydrogenase: LPB68_11565.
2. Xanthosine 5'-phosphate => GMP. ATP + Xanthosine 5'-phosphate + Ammonia <=> AMP + Diphosphate + GMP (R01230, EC 6.3.5.2). Catalysed by GMP synthase (glutamine-hydrolysing): LPB68_16095. Alternatively: ATP + Xanthosine 5'-phosphate + L-Glutamine + H2O <=> AMP + Diphosphate + GMP + L-Glutamate (R01231, EC 6.3.5.2). Catalysed by GMP synthase (glutamine-hydrolysing): LPB68_16095.
3. GMP <=> GDP. ATP + GMP <=> ADP + GDP (R00332, EC 2.7.4.8). Catalysed by guanylate kinase: LPB68_04450.
4. GDP <=> GTP. ATP + GDP <=> ADP + GTP (R00330, EC 2.7.4.6). Catalysed by nucleoside-diphosphate kinase: LPB68_03535.

[Adenine ribonucleotide biosynthesis, IMP => ADP,ATP (module M00049, complete in this genome)]
1. IMP => N6-(1,2-Dicarboxyethyl)-AMP. GTP + IMP + L-Aspartate <=> GDP + Orthophosphate + N6-(1,2-Dicarboxyethyl)-AMP (R01135, EC 6.3.4.4). Catalysed by adenylosuccinate synthase: LPB68_12125.
2. N6-(1,2-Dicarboxyethyl)-AMP => AMP. N6-(1,2-Dicarboxyethyl)-AMP <=> Fumarate + AMP (R01083, EC 4.3.2.2). Catalysed by adenylosuccinate lyase: LPB68_16165.
3. AMP <=> ADP. ATP + AMP <=> 2 ADP (R00127, EC 2.7.4.3). Catalysed by adenylate kinase: LPB68_14915.
4. ADP <=> ATP. ATP + NDP <=> ADP + Nucleoside triphosphate (R00331, EC 2.7.4.6). Catalysed by nucleoside-diphosphate kinase: LPB68_03535.

[Deoxyribonucleotide biosynthesis, ADP/GDP/CDP/UDP => dATP/dGTP/dCTP/dUTP (module M00053, complete in this genome)]
1. ADP => dADP. dADP + Thioredoxin disulfide + H2O <=> Thioredoxin + ADP (R02017, EC 1.17.4.1). Catalysed by ribonucleoside-diphosphate reductase alpha chain: LPB68_10655, LPB68_18700; ribonucleoside-diphosphate reductase beta chain: LPB68_10650.
2. dADP <=> dATP. ATP + dADP <=> ADP + dATP (R01137, EC 2.7.4.6). Catalysed by nucleoside-diphosphate kinase: LPB68_03535.
3. New starting compound: GDP => dGDP. dGDP + Thioredoxin disulfide + H2O <=> GDP + Thioredoxin (R02019, EC 1.17.4.1). Catalysed by ribonucleoside-diphosphate reductase alpha chain: LPB68_10655, LPB68_18700; ribonucleoside-diphosphate reductase beta chain: LPB68_10650.
4. dGDP <=> dGTP. ATP + dGDP <=> ADP + dGTP (R01857, EC 2.7.4.6). Catalysed by nucleoside-diphosphate kinase: LPB68_03535.
5. New starting compound: CDP => dCDP. dCDP + Thioredoxin disulfide + H2O <=> Thioredoxin + CDP (R02024, EC 1.17.4.1). Catalysed by ribonucleoside-diphosphate reductase alpha chain: LPB68_10655, LPB68_18700; ribonucleoside-diphosphate reductase beta chain: LPB68_10650.
6. dCDP => dCTP. ATP + dCDP <=> ADP + dCTP (R02326, EC 2.7.4.6). Catalysed by nucleoside-diphosphate kinase: LPB68_03535.
7. New starting compound: UDP => dUDP. dUDP + Thioredoxin disulfide + H2O <=> Thioredoxin + UDP (R02018, EC 1.17.4.1). Catalysed by ribonucleoside-diphosphate reductase alpha chain: LPB68_10655, LPB68_18700; ribonucleoside-diphosphate reductase beta chain: LPB68_10650.
8. dUDP => dUTP. ATP + dUDP <=> ADP + dUTP (R02331, EC 2.7.4.6). Catalysed by nucleoside-diphosphate kinase: LPB68_03535.

[Purine degradation, xanthine => urea (module M00546, partly present)]
1. Xanthine => Urate. Xanthine + NAD+ + H2O <=> Urate + NADH + H+ (R02103, EC 1.17.1.4). Catalysed by xanthine dehydrogenase molybdenum-binding subunit: LPB68_13735; xanthine dehydrogenase FAD-binding subunit: LPB68_13730; xanthine dehydrogenase iron-sulfur-binding subunit: LPB68_13740.
2. Urate => 5-Hydroxyisourate. Urate + Oxygen + H2O <=> 5-Hydroxyisourate + Hydrogen peroxide (R02106, EC 1.7.3.3). Catalysed by urate oxidase / 2-oxo-4-hydroxy-4-carboxy-5-ureidoimidazoline decarboxylase: LPB68_13750.
3. 5-Hydroxyisourate => 5-Hydroxy-2-oxo-4-ureido-2,5-dihydro-1H-imidazole-5-carboxylate. 5-Hydroxyisourate + H2O <=> 5-Hydroxy-2-oxo-4-ureido-2,5-dihydro-1H-imidazole-5-carboxylate (R06601, EC 3.5.2.17). Catalysed by 5-hydroxyisourate hydrolase: LPB68_13755.
4. 5-Hydroxy-2-oxo-4-ureido-2,5-dihydro-1H-imidazole-5-carboxylate => (S)-Allantoin. 5-Hydroxy-2-oxo-4-ureido-2,5-dihydro-1H-imidazole-5-carboxylate <=> (S)-Allantoin + CO2 (R06604, EC 4.1.1.97). Catalysed by 2-oxo-4-hydroxy-4-carboxy-5-ureidoimidazoline decarboxylase: LPB68_13745; urate oxidase / 2-oxo-4-hydroxy-4-carboxy-5-ureidoimidazoline decarboxylase: LPB68_13750.
5. (S)-Allantoin <=> Allantoate. (S)-Allantoin + H2O <=> Allantoate (R02425, EC 3.5.2.5). Catalysed by allantoinase: LPB68_13760.
6. Allantoate <=> Urea. Reaction R02422.

[Adenine ribonucleotide degradation, AMP => Urate (module M00958, partly present)]
1. AMP => IMP. Reaction R00181.
2. IMP => Inosine. Reaction R01126.
3. From the substrate of step 1: AMP => Adenosine. Reaction R00183.
4. Adenosine => Inosine. Adenosine + H2O <=> Inosine + Ammonia (R01560, EC 3.5.4.4). Catalysed by purine-nucleoside/S-methyl-5'-thioadenosine phosphorylase / adenosine deaminase: LPB68_05165.
5. Inosine <=> Hypoxanthine. Inosine + Orthophosphate <=> Hypoxanthine + alpha-D-Ribose 1-phosphate (R01863, EC 2.4.2.1). Catalysed by purine-nucleoside phosphorylase: LPB68_03130; purine-nucleoside/S-methyl-5'-thioadenosine phosphorylase / adenosine deaminase: LPB68_05165; purine/pyrimidine-nucleoside phosphorylase: LPB68_08030.
6. Hypoxanthine => Xanthine. Hypoxanthine + NAD+ + H2O <=> Xanthine + NADH + H+ (R01768, EC 1.17.1.4). Catalysed by xanthine dehydrogenase molybdenum-binding subunit: LPB68_13735; xanthine dehydrogenase FAD-binding subunit: LPB68_13730; xanthine dehydrogenase iron-sulfur-binding subunit: LPB68_13740.
7. Xanthine => Urate. Reaction R02103 (LPB68_13735, LPB68_13730, LPB68_13740), as in step 1 of module M00546.

[Further reactions]
- Guanosine <=> Guanine. Guanosine + Orthophosphate <=> Guanine + alpha-D-Ribose 1-phosphate (R02147, EC 2.4.2.1). Catalysed by purine-nucleoside phosphorylase: LPB68_03130; purine-nucleoside/S-methyl-5'-thioadenosine phosphorylase / adenosine deaminase: LPB68_05165; purine/pyrimidine-nucleoside phosphorylase: LPB68_08030.
- D-Ribose 5-phosphate => 5-Phospho-alpha-D-ribose 1-diphosphate. ATP + D-Ribose 5-phosphate <=> AMP + 5-Phospho-alpha-D-ribose 1-diphosphate (R01049, EC 2.7.6.1). Catalysed by ribose-phosphate pyrophosphokinase: LPB68_11205, LPB68_11760.
- 1-(5'-Phosphoribosyl)-5-amino-4-imidazolecarboxamide <=> 5-Amino-4-imidazolecarboxyamide. 1-(5'-Phosphoribosyl)-5-amino-4-imidazolecarboxamide + Diphosphate <=> 5-Amino-4-imidazolecarboxyamide + 5-Phospho-alpha-D-ribose 1-diphosphate (R04378, EC 2.4.2.7). Catalysed by adenine phosphoribosyltransferase: LPB68_06300.
- Adenine => Hypoxanthine. Adenine + H2O <=> Hypoxanthine + Ammonia (R01244, EC 3.5.4.2). Catalysed by adenine deaminase: LPB68_19200.
- Hypoxanthine => IMP. IMP + Diphosphate <=> Hypoxanthine + 5-Phospho-alpha-D-ribose 1-diphosphate (R01132, EC 2.4.2.8). Catalysed by hypoxanthine phosphoribosyltransferase: LPB68_11675.
- Adenine <=> Deoxyadenosine. Deoxyadenosine + Orthophosphate <=> Adenine + 2-Deoxy-D-ribose 1-phosphate (R02557, EC 2.4.2.1). Catalysed by purine-nucleoside phosphorylase: LPB68_03130.
- dAMP <=> dADP. ATP + dAMP <=> ADP + dADP (R01547, EC 2.7.4.3). Catalysed by adenylate kinase: LPB68_14915.
- Deoxyinosine <=> Hypoxanthine. Deoxyinosine + Orthophosphate <=> Hypoxanthine + 2-Deoxy-D-ribose 1-phosphate (R02748, EC 2.4.2.1). Catalysed by purine-nucleoside phosphorylase: LPB68_03130.
- AMP <=> Adenine. AMP + Diphosphate <=> Adenine + 5-Phospho-alpha-D-ribose 1-diphosphate (R00190, EC 2.4.2.7). Catalysed by adenine phosphoribosyltransferase: LPB68_06300.
- Adenosine <=> Adenine. Adenosine + Orthophosphate <=> Adenine + alpha-D-Ribose 1-phosphate (R01561, EC 2.4.2.1). Catalysed by purine-nucleoside phosphorylase: LPB68_03130; purine-nucleoside/S-methyl-5'-thioadenosine phosphorylase / adenosine deaminase: LPB68_05165; purine/pyrimidine-nucleoside phosphorylase: LPB68_08030.
- Xanthine => Xanthosine 5'-phosphate. Xanthosine 5'-phosphate + Diphosphate <=> Xanthine + 5-Phospho-alpha-D-ribose 1-diphosphate (R02142, EC 2.4.2.22, 2.4.2.8). Catalysed by hypoxanthine phosphoribosyltransferase: LPB68_11675; xanthine phosphoribosyltransferase: LPB68_09480, LPB68_18625.
- Xanthosine <=> Xanthine. Xanthosine + Orthophosphate <=> Xanthine + alpha-D-Ribose 1-phosphate (R02297, EC 2.4.2.1). Catalysed by purine-nucleoside phosphorylase: LPB68_03130; purine/pyrimidine-nucleoside phosphorylase: LPB68_08030.
- Allantoate => (S)-Ureidoglycine. Allantoate + H2O <=> (S)-Ureidoglycine + Ammonia + CO2 (R02423, EC 3.5.3.9). Catalysed by allantoate deiminase: LPB68_13765.
- (S)-Ureidoglycine => Glycine + Oxalureate. (S)-Ureidoglycine + Glyoxylate <=> Glycine + Oxalureate (R10908, EC 2.6.1.112). Catalysed by (S)-ureidoglycine---glyoxylate transaminase: LPB68_13770.
- P1,P4-Bis(5'-adenosyl)tetraphosphate => ADP. P1,P4-Bis(5'-adenosyl)tetraphosphate + H2O <=> 2 ADP (R00125, EC 3.6.1.41). Catalysed by bis(5'-nucleosyl)-tetraphosphatase (symmetrical): LPB68_05725.
- 3',5'-Cyclic AMP => AMP. 3',5'-Cyclic AMP + H2O <=> AMP (R00191, EC 3.1.4.53). Catalysed by 3',5'-cyclic-AMP phosphodiesterase: LPB68_10545.
- ATP => dATP. ATP + Formate <=> dATP + CO2 + H2O (R11634, EC 1.1.98.6). Catalysed by ribonucleoside-triphosphate reductase (formate): LPB68_09665.
- Guanine => GMP. GMP + Diphosphate <=> Guanine + 5-Phospho-alpha-D-ribose 1-diphosphate (R01229, EC 2.4.2.22, 2.4.2.8). Catalysed by hypoxanthine phosphoribosyltransferase: LPB68_11675; xanthine phosphoribosyltransferase: LPB68_09480, LPB68_18625.
- dGTP => dGMP. dGTP + H2O <=> dGMP + Diphosphate (R01855, EC 3.6.1.-). Catalysed by XTP/dITP diphosphohydrolase: LPB68_06735.
- dGMP <=> dGDP. ATP + dGMP <=> ADP + dGDP (R02090, EC 2.7.4.8). Catalysed by guanylate kinase: LPB68_04450.
- N6-Succino-2-amino-2'-deoxyadenylate => dZMP. N6-Succino-2-amino-2'-deoxyadenylate <=> dZMP + Fumarate (R12851, EC 4.3.2.2). Catalysed by adenylosuccinate lyase: LPB68_16165.
- dZMP => dZDP. dZMP + ATP <=> dZDP + ADP (R12852, EC 2.7.4.8). Catalysed by guanylate kinase: LPB68_04450.
- dZDP => dZTP. dZDP + ATP <=> dZTP + ADP (R12853, EC 2.7.4.6). Catalysed by nucleoside-diphosphate kinase: LPB68_03535.
- Deoxyguanosine <=> Guanine. Deoxyguanosine + Orthophosphate <=> Guanine + 2-Deoxy-D-ribose 1-phosphate (R01969, EC 2.4.2.1). Catalysed by purine-nucleoside phosphorylase: LPB68_03130.
- dGTP => Deoxyguanosine. dGTP + H2O <=> Deoxyguanosine + Triphosphate (R01856, EC 3.1.5.1). Catalysed by dGTPase: LPB68_08870.
- GTP => Guanosine 3'-diphosphate 5'-triphosphate. ATP + GTP <=> AMP + Guanosine 3'-diphosphate 5'-triphosphate (R00429, EC 2.7.6.5). Catalysed by GTP diphosphokinase / guanosine-3',5'-bis(diphosphate) 3'-diphosphatase: LPB68_06290; GTP pyrophosphokinase: LPB68_09165, LPB68_18580.
- Guanosine 3'-diphosphate 5'-triphosphate <=> Guanosine 3',5'-bis(diphosphate). Guanosine 3'-diphosphate 5'-triphosphate + H2O <=> Guanosine 3',5'-bis(diphosphate) + Orthophosphate (R03409, EC 3.6.1.11, 3.6.1.40). Catalysed by exopolyphosphatase / guanosine-5'-triphosphate,3'-diphosphate pyrophosphatase: LPB68_01660.
- Guanosine 3',5'-bis(diphosphate) <=> GDP. Guanosine 3',5'-bis(diphosphate) + H2O <=> GDP + Diphosphate (R00336, EC 3.1.7.2). Catalysed by GTP diphosphokinase / guanosine-3',5'-bis(diphosphate) 3'-diphosphatase: LPB68_06290.
- GTP => dGTP. GTP + Formate <=> dGTP + CO2 + H2O (R11633, EC 1.1.98.6). Catalysed by ribonucleoside-triphosphate reductase (formate): LPB68_09665.
- IDP <=> ITP. ATP + IDP <=> ADP + ITP (R00722, EC 2.7.4.6). Catalysed by nucleoside-diphosphate kinase: LPB68_03535.
- ITP => IMP. ITP + H2O <=> IMP + Diphosphate (R00720, EC 3.6.1.66). Catalysed by XTP/dITP diphosphohydrolase: LPB68_06735.
- ADP-ribose => D-Ribose 5-phosphate. ADP-ribose + H2O <=> AMP + D-Ribose 5-phosphate (R01054, EC 3.6.1.13, 3.6.1.-). Catalysed by ADP-ribose diphosphatase: LPB68_03900.
- alpha-D-Ribose 1-phosphate <=> D-Ribose 5-phosphate (R01057, EC 5.4.2.2). Catalysed by phosphoglucomutase: LPB68_14030.
- XTP => Xanthosine 5'-phosphate. XTP + H2O <=> Xanthosine 5'-phosphate + Diphosphate (R02720, EC 3.6.1.66). Catalysed by XTP/dITP diphosphohydrolase: LPB68_06735.
- dIDP <=> dITP. ATP + dIDP <=> ADP + dITP (R03530, EC 2.7.4.6). Catalysed by nucleoside-diphosphate kinase: LPB68_03535.
- dITP => 2'-Deoxyinosine 5'-phosphate. dITP + H2O <=> 2'-Deoxyinosine 5'-phosphate + Diphosphate (R03531, EC 3.6.1.66). Catalysed by XTP/dITP diphosphohydrolase: LPB68_06735.
- 2',3'-Cyclic AMP => 3'-AMP. 2',3'-Cyclic AMP + H2O <=> 3'-AMP (R03537, EC 3.1.4.16). Catalysed by 2',3'-cyclic-nucleotide 2'-phosphodiesterase / 3'-nucleotidase: LPB68_08505; 2',3'-cyclic-nucleotide 2'-phosphodiesterase: LPB68_20220.
- 3'-AMP => Adenosine. 3'-AMP + H2O <=> Adenosine + Orthophosphate (R01562, EC 3.1.3.6). Catalysed by 2',3'-cyclic-nucleotide 2'-phosphodiesterase / 3'-nucleotidase: LPB68_08505.
- 2',3'-Cyclic GMP => Guanosine 3'-phosphate. 2',3'-Cyclic GMP + H2O <=> Guanosine 3'-phosphate (R05135, EC 3.1.4.16). Catalysed by 2',3'-cyclic-nucleotide 2'-phosphodiesterase / 3'-nucleotidase: LPB68_08505; 2',3'-cyclic-nucleotide 2'-phosphodiesterase: LPB68_20220.
- Guanosine 3'-phosphate => Guanosine. Guanosine 3'-phosphate + H2O <=> Guanosine + Orthophosphate (R02148, EC 3.1.3.6). Catalysed by 2',3'-cyclic-nucleotide 2'-phosphodiesterase / 3'-nucleotidase: LPB68_08505.
- Sulfate => Adenylyl sulfate. ATP + Sulfate <=> Diphosphate + Adenylyl sulfate (R00529, EC 2.7.7.4). Catalysed by sulfate adenylyltransferase: LPB68_14975.

[Modules complete in this genome]
- De novo purine biosynthesis, PRPP + glutamine => IMP (M00048)
- Adenine ribonucleotide biosynthesis, IMP => ADP,ATP (M00049)
- Guanine ribonucleotide biosynthesis, IMP => GDP,GTP (M00050)
- Deoxyribonucleotide biosynthesis, ADP/GDP/CDP/UDP => dATP/dGTP/dCTP/dUTP (M00053)
- PRPP biosynthesis, ribose-5P => PRPP (M00005)
